Fatty acid biosynthesis - Enterococcus avium
KEGG pathway eav00061
Organism: Enterococcus avium (Prokaryotes > Bacteria > Bacilli > Enterococcus)
Projected from a reference pathway through KEGG orthologs, so not all of it need apply to this organism.
Class: Metabolism > Lipid metabolism

## Fatty acid biosynthesis, elongation (module M00083, complete in this genome)
(1) Acetyl-[acyl-carrier protein] + Malonyl-[acyl-carrier protein] => Acetoacetyl-[acp]. Acetyl-[acyl-carrier protein] + Malonyl-[acyl-carrier protein] <=> Acetoacetyl-[acp] + CO2 + Acyl-carrier protein (R04355, EC 2.3.1.179). Catalysed by 3-oxoacyl-[acyl-carrier-protein] synthase II: fabF (EH197_18615).
(2) Acetoacetyl-[acp] <=> (3R)-3-Hydroxybutanoyl-[acyl-carrier protein]. (3R)-3-Hydroxybutanoyl-[acyl-carrier protein] + NADP+ <=> Acetoacetyl-[acp] + NADPH + H+ (R04533, EC 1.1.1.100). Catalysed by 3-oxoacyl-[acyl-carrier protein] reductase: EH197_00955, EH197_01350, EH197_10785, fabG (EH197_18620).
(3) (3R)-3-Hydroxybutanoyl-[acyl-carrier protein] <=> But-2-enoyl-[acyl-carrier protein]. (3R)-3-Hydroxybutanoyl-[acyl-carrier protein] <=> But-2-enoyl-[acyl-carrier protein] + H2O (R04428, EC 4.2.1.59). Catalysed by 3-hydroxyacyl-[acyl-carrier-protein] dehydratase: EH197_15020, fabZ (EH197_18605).
(4) But-2-enoyl-[acyl-carrier protein] <=> Butyryl-[acp]. Butyryl-[acp] + NAD+ <=> But-2-enoyl-[acyl-carrier protein] + NADH + H+ (R04429, EC 1.3.1.9). Catalysed by enoyl-[acyl-carrier protein] reductase I: fabI (EH197_15015). Alternatively: Butyryl-[acp] + NADP+ <=> But-2-enoyl-[acyl-carrier protein] + NADPH + H+ (R04430, EC 1.3.1.10). Catalysed by enoyl-[acyl-carrier protein] reductase I: fabI.
(5) Butyryl-[acp] + Malonyl-[acyl-carrier protein] => 3-Oxohexanoyl-[acp]. Butyryl-[acp] + Malonyl-[acyl-carrier protein] <=> 3-Oxohexanoyl-[acp] + CO2 + Acyl-carrier protein (R04952, EC 2.3.1.179). Catalysed by 3-oxoacyl-[acyl-carrier-protein] synthase II: fabF.
(6) 3-Oxohexanoyl-[acp] <=> (3R)-3-Hydroxyhexanoyl-[acyl-carrier protein]. (3R)-3-Hydroxyhexanoyl-[acyl-carrier protein] + NADP+ <=> 3-Oxohexanoyl-[acp] + NADPH + H+ (R04953, EC 1.1.1.100). Catalysed by 3-oxoacyl-[acyl-carrier protein] reductase: EH197_00955, EH197_01350, EH197_10785, fabG.
(7) (3R)-3-Hydroxyhexanoyl-[acyl-carrier protein] <=> trans-Hex-2-enoyl-[acp]. (3R)-3-Hydroxyhexanoyl-[acyl-carrier protein] <=> trans-Hex-2-enoyl-[acp] + H2O (R04954, EC 4.2.1.59). Catalysed by 3-hydroxyacyl-[acyl-carrier-protein] dehydratase: EH197_15020, fabZ.
(8) trans-Hex-2-enoyl-[acp] <=> Hexanoyl-[acp]. Hexanoyl-[acp] + NAD+ <=> trans-Hex-2-enoyl-[acp] + NADH + H+ (R04955, EC 1.3.1.9). Catalysed by enoyl-[acyl-carrier protein] reductase I: fabI. Alternatively: Hexanoyl-[acp] + NADP+ <=> trans-Hex-2-enoyl-[acp] + NADPH + H+ (R04956, EC 1.3.1.10). Catalysed by enoyl-[acyl-carrier protein] reductase I: fabI.
(9) Hexanoyl-[acp] + Malonyl-[acyl-carrier protein] => 3-Oxooctanoyl-[acp]. Hexanoyl-[acp] + Malonyl-[acyl-carrier protein] <=> 3-Oxooctanoyl-[acp] + CO2 + Acyl-carrier protein (R04957, EC 2.3.1.179). Catalysed by 3-oxoacyl-[acyl-carrier-protein] synthase II: fabF.
(10) 3-Oxooctanoyl-[acp] <=> (3R)-3-Hydroxyoctanoyl-[acyl-carrier protein]. (3R)-3-Hydroxyoctanoyl-[acyl-carrier protein] + NADP+ <=> 3-Oxooctanoyl-[acp] + NADPH + H+ (R04536, EC 1.1.1.100). Catalysed by 3-oxoacyl-[acyl-carrier protein] reductase: EH197_00955, EH197_01350, EH197_10785, fabG.
(11) (3R)-3-Hydroxyoctanoyl-[acyl-carrier protein] <=> trans-Oct-2-enoyl-[acp]. (3R)-3-Hydroxyoctanoyl-[acyl-carrier protein] <=> trans-Oct-2-enoyl-[acp] + H2O (R04537, EC 4.2.1.59). Catalysed by 3-hydroxyacyl-[acyl-carrier-protein] dehydratase: EH197_15020, fabZ.
(12) trans-Oct-2-enoyl-[acp] <=> Octanoyl-[acp]. Octanoyl-[acp] + NAD+ <=> trans-Oct-2-enoyl-[acp] + NADH + H+ (R04958, EC 1.3.1.9). Catalysed by enoyl-[acyl-carrier protein] reductase I: fabI. Alternatively: Octanoyl-[acp] + NADP+ <=> trans-Oct-2-enoyl-[acp] + NADPH + H+ (R04959, EC 1.3.1.10). Catalysed by enoyl-[acyl-carrier protein] reductase I: fabI.
(13) Octanoyl-[acp] + Malonyl-[acyl-carrier protein] => 3-Oxodecanoyl-[acp]. Octanoyl-[acp] + Malonyl-[acyl-carrier protein] <=> 3-Oxodecanoyl-[acp] + CO2 + Acyl-carrier protein (R04960, EC 2.3.1.179). Catalysed by 3-oxoacyl-[acyl-carrier-protein] synthase II: fabF.
(14) 3-Oxodecanoyl-[acp] <=> (3R)-3-Hydroxydecanoyl-[acyl-carrier protein]. (3R)-3-Hydroxydecanoyl-[acyl-carrier protein] + NADP+ <=> 3-Oxodecanoyl-[acp] + NADPH (R04534, EC 1.1.1.100). Catalysed by 3-oxoacyl-[acyl-carrier protein] reductase: EH197_00955, EH197_01350, EH197_10785, fabG.
(15) (3R)-3-Hydroxydecanoyl-[acyl-carrier protein] <=> trans-Dec-2-enoyl-[acp]. (3R)-3-Hydroxydecanoyl-[acyl-carrier protein] <=> trans-Dec-2-enoyl-[acp] + H2O (R04535, EC 4.2.1.59). Catalysed by 3-hydroxyacyl-[acyl-carrier-protein] dehydratase: EH197_15020, fabZ.
(16) trans-Dec-2-enoyl-[acp] <=> Decanoyl-[acp]. Decanoyl-[acp] + NAD+ <=> trans-Dec-2-enoyl-[acp] + NADH + H+ (R04961, EC 1.3.1.9). Catalysed by enoyl-[acyl-carrier protein] reductase I: fabI. Alternatively: Decanoyl-[acp] + NADP+ <=> trans-Dec-2-enoyl-[acp] + NADPH + H+ (R04962, EC 1.3.1.10). Catalysed by enoyl-[acyl-carrier protein] reductase I: fabI.
(17) Decanoyl-[acp] + Malonyl-[acyl-carrier protein] => 3-Oxododecanoyl-[acp]. Decanoyl-[acp] + Malonyl-[acyl-carrier protein] <=> 3-Oxododecanoyl-[acp] + CO2 + Acyl-carrier protein (R04963, EC 2.3.1.179). Catalysed by 3-oxoacyl-[acyl-carrier-protein] synthase II: fabF.
(18) 3-Oxododecanoyl-[acp] <=> (3R)-3-Hydroxydodecanoyl-[acyl-carrier protein]. (3R)-3-Hydroxydodecanoyl-[acyl-carrier protein] + NADP+ <=> 3-Oxododecanoyl-[acp] + NADPH + H+ (R04964, EC 1.1.1.100). Catalysed by 3-oxoacyl-[acyl-carrier protein] reductase: EH197_00955, EH197_01350, EH197_10785, fabG.
(19) (3R)-3-Hydroxydodecanoyl-[acyl-carrier protein] <=> trans-Dodec-2-enoyl-[acp]. (3R)-3-Hydroxydodecanoyl-[acyl-carrier protein] <=> trans-Dodec-2-enoyl-[acp] + H2O (R04965, EC 4.2.1.59). Catalysed by 3-hydroxyacyl-[acyl-carrier-protein] dehydratase: EH197_15020, fabZ.
(20) trans-Dodec-2-enoyl-[acp] <=> Dodecanoyl-[acyl-carrier protein]. Dodecanoyl-[acyl-carrier protein] + NAD+ <=> trans-Dodec-2-enoyl-[acp] + NADH + H+ (R04724, EC 1.3.1.9). Catalysed by enoyl-[acyl-carrier protein] reductase I: fabI. Alternatively: Dodecanoyl-[acyl-carrier protein] + NADP+ <=> trans-Dodec-2-enoyl-[acp] + NADPH + H+ (R04725, EC 1.3.1.10). Catalysed by enoyl-[acyl-carrier protein] reductase I: fabI.
(21) Dodecanoyl-[acyl-carrier protein] + Malonyl-[acyl-carrier protein] => 3-Oxotetradecanoyl-[acp]. Dodecanoyl-[acyl-carrier protein] + Malonyl-[acyl-carrier protein] <=> 3-Oxotetradecanoyl-[acp] + CO2 + Acyl-carrier protein (R04726, EC 2.3.1.179). Catalysed by 3-oxoacyl-[acyl-carrier-protein] synthase II: fabF.
(22) 3-Oxotetradecanoyl-[acp] <=> (3R)-3-Hydroxytetradecanoyl-[acyl-carrier protein]. (3R)-3-Hydroxytetradecanoyl-[acyl-carrier protein] + NADP+ <=> 3-Oxotetradecanoyl-[acp] + NADPH + H+ (R04566, EC 1.1.1.100). Catalysed by 3-oxoacyl-[acyl-carrier protein] reductase: EH197_00955, EH197_01350, EH197_10785, fabG.
(23) (3R)-3-Hydroxytetradecanoyl-[acyl-carrier protein] <=> trans-Tetradec-2-enoyl-[acp]. (3R)-3-Hydroxytetradecanoyl-[acyl-carrier protein] <=> trans-Tetradec-2-enoyl-[acp] + H2O (R04568, EC 4.2.1.59). Catalysed by 3-hydroxyacyl-[acyl-carrier-protein] dehydratase: EH197_15020, fabZ.
(24) trans-Tetradec-2-enoyl-[acp] <=> Tetradecanoyl-[acp]. Tetradecanoyl-[acp] + NAD+ <=> trans-Tetradec-2-enoyl-[acp] + NADH + H+ (R04966, EC 1.3.1.9). Catalysed by enoyl-[acyl-carrier protein] reductase I: fabI. Alternatively: Tetradecanoyl-[acp] + NADP+ <=> trans-Tetradec-2-enoyl-[acp] + NADPH + H+ (R04967, EC 1.3.1.10). Catalysed by enoyl-[acyl-carrier protein] reductase I: fabI.
(25) Tetradecanoyl-[acp] + Malonyl-[acyl-carrier protein] => 3-Oxohexadecanoyl-[acp]. Tetradecanoyl-[acp] + Malonyl-[acyl-carrier protein] <=> 3-Oxohexadecanoyl-[acp] + CO2 + Acyl-carrier protein (R04968, EC 2.3.1.179). Catalysed by 3-oxoacyl-[acyl-carrier-protein] synthase II: fabF.
(26) 3-Oxohexadecanoyl-[acp] <=> (3R)-3-Hydroxypalmitoyl-[acyl-carrier protein]. (3R)-3-Hydroxypalmitoyl-[acyl-carrier protein] + NADP+ <=> 3-Oxohexadecanoyl-[acp] + NADPH + H+ (R04543, EC 1.1.1.100). Catalysed by 3-oxoacyl-[acyl-carrier protein] reductase: EH197_00955, EH197_01350, EH197_10785, fabG.
(27) (3R)-3-Hydroxypalmitoyl-[acyl-carrier protein] <=> trans-Hexadec-2-enoyl-[acp]. (3R)-3-Hydroxypalmitoyl-[acyl-carrier protein] <=> trans-Hexadec-2-enoyl-[acp] + H2O (R04544, EC 4.2.1.59). Catalysed by 3-hydroxyacyl-[acyl-carrier-protein] dehydratase: EH197_15020, fabZ.
(28) trans-Hexadec-2-enoyl-[acp] <=> Hexadecanoyl-[acp]. Hexadecanoyl-[acp] + NAD+ <=> trans-Hexadec-2-enoyl-[acp] + NADH + H+ (R04969, EC 1.3.1.9). Catalysed by enoyl-[acyl-carrier protein] reductase I: fabI. Alternatively: Hexadecanoyl-[acp] + NADP+ <=> trans-Hexadec-2-enoyl-[acp] + NADPH + H+ (R04970, EC 1.3.1.10). Catalysed by enoyl-[acyl-carrier protein] reductase I: fabI.

## Fatty acid biosynthesis, initiation (module M00082, complete in this genome)
(1) Acetyl-CoA <=> Malonyl-CoA. ATP + Acetyl-CoA + HCO3- <=> ADP + Orthophosphate + Malonyl-CoA (R00742, EC 6.4.1.2). Catalysed by acetyl-CoA carboxylase, biotin carboxylase subunit: EH197_18600; acetyl-CoA carboxylase carboxyl transferase subunit alpha: EH197_18590; acetyl-CoA carboxylase carboxyl transferase subunit beta: EH197_18595; acetyl-CoA carboxylase biotin carboxyl carrier protein: accB (EH197_18610).
(2) Malonyl-CoA => Malonyl-[acyl-carrier protein]. Malonyl-CoA + Acyl-carrier protein <=> CoA + Malonyl-[acyl-carrier protein] (R01626, EC 2.3.1.39). Catalysed by [acyl-carrier-protein] S-malonyltransferase: fabD (EH197_18625).
(3) From the substrate of step 1: Acetyl-CoA => Acetyl-[acyl-carrier protein]. Reaction R01624. No gene is listed for this step.
(4) Acetyl-[acyl-carrier protein] + Malonyl-[acyl-carrier protein] => Acetoacetyl-[acp]. Reaction R04355 (fabF), as in step 1 of module M00083.
- Alternative to steps 3-4: Acetyl-CoA + Malonyl-[acyl-carrier protein] => Acetoacetyl-[acp]. Acetyl-CoA + Malonyl-[acyl-carrier protein] <=> Acetoacetyl-[acp] + CoA + CO2 (R10707, EC 2.3.1.180). Catalysed by 3-oxoacyl-[acyl-carrier-protein] synthase III: EH197_18635.

## Further reactions
- Acyl-[acyl-carrier protein] + Malonyl-[acyl-carrier protein] => 3-Oxoacyl-[acyl-carrier protein]. Acyl-[acyl-carrier protein] + Malonyl-[acyl-carrier protein] <=> 3-Oxoacyl-[acyl-carrier protein] + CO2 + Acyl-carrier protein (R02768, EC 2.3.1.179). Catalysed by 3-oxoacyl-[acyl-carrier-protein] synthase II: fabF.
- 3-Oxoacyl-[acyl-carrier protein] <=> (3R)-3-Hydroxyacyl-[acyl-carrier protein]. (3R)-3-Hydroxyacyl-[acyl-carrier protein] + NADP+ <=> 3-Oxoacyl-[acyl-carrier protein] + NADPH + H+ (R02767, EC 1.1.1.100). Catalysed by 3-oxoacyl-[acyl-carrier protein] reductase: EH197_00955, EH197_01350, EH197_10785, fabG.
- (3R)-3-Hydroxyacyl-[acyl-carrier protein] <=> trans-2,3-Dehydroacyl-[acyl-carrier protein]. (3R)-3-Hydroxyacyl-[acyl-carrier protein] <=> trans-2,3-Dehydroacyl-[acyl-carrier protein] + H2O (R10208, EC 4.2.1.59). Catalysed by 3-hydroxyacyl-[acyl-carrier-protein] dehydratase: EH197_15020, fabZ.
- trans-2,3-Dehydroacyl-[acyl-carrier protein] <=> Acyl-[acyl-carrier protein]. Acyl-[acyl-carrier protein] + NAD+ <=> trans-2,3-Dehydroacyl-[acyl-carrier protein] + NADH + H+ (R01403, EC 1.3.1.9). Catalysed by enoyl-[acyl-carrier protein] reductase I: fabI.
- trans-2,3-Dehydroacyl-[acyl-carrier protein] <=> Acyl-[acyl-carrier protein]. Acyl-[acyl-carrier protein] + NADP+ <=> trans-2,3-Dehydroacyl-[acyl-carrier protein] + NADPH + H+ (R01404, EC 1.3.1.10). Catalysed by enoyl-[acyl-carrier protein] reductase I: fabI.
- Hexadecanoyl-[acp] + Malonyl-[acyl-carrier protein] => 3-Oxostearoyl-[acp]. Hexadecanoyl-[acp] + Malonyl-[acyl-carrier protein] <=> 3-Oxostearoyl-[acp] + Acyl-carrier protein + CO2 (R07762, EC 2.3.1.179). Catalysed by 3-oxoacyl-[acyl-carrier-protein] synthase II: fabF.
- 3-Oxostearoyl-[acp] <=> (3R)-3-Hydroxyoctadecanoyl-[acyl-carrier protein]. 3-Oxostearoyl-[acp] + NADPH + H+ <=> (3R)-3-Hydroxyoctadecanoyl-[acyl-carrier protein] + NADP+ (R07763, EC 1.1.1.100). Catalysed by 3-oxoacyl-[acyl-carrier protein] reductase: EH197_00955, EH197_01350, EH197_10785, fabG.
- (3R)-3-Hydroxyoctadecanoyl-[acyl-carrier protein] <=> (2E)-Octadecenoyl-[acp]. (3R)-3-Hydroxyoctadecanoyl-[acyl-carrier protein] <=> (2E)-Octadecenoyl-[acp] + H2O (R07764, EC 2.3.1.-, 4.2.1.-). Catalysed by 3-hydroxyacyl-[acyl-carrier-protein] dehydratase: EH197_15020, fabZ.
- (2E)-Octadecenoyl-[acp] <=> Octadecanoyl-[acyl-carrier protein]. (2E)-Octadecenoyl-[acp] + NADH + H+ <=> Octadecanoyl-[acyl-carrier protein] + NAD+ (R07765, EC 1.3.1.9). Catalysed by enoyl-[acyl-carrier protein] reductase I: fabI.

## Compounds on the reference map, across all species
Acetyl-CoA; Malonyl-CoA; Palmitoyl-CoA; Acyl-[acyl-carrier protein]; Acyl-carrier protein; Hexadecanoic acid; Malonate; Long-chain fatty acid; 3-Oxoacyl-[acyl-carrier protein]; trans-2,3-Dehydroacyl-[acyl-carrier protein]; (9Z)-Octadecenoic acid; Oleoyl-[acyl-carrier protein]; Malonyl-[acyl-carrier protein]; (3R)-3-Hydroxyacyl-[acyl-carrier protein]; Octadecanoic acid; Decanoic acid; Dodecanoic acid; Long-chain acyl-CoA; Acetyl-[acyl-carrier protein]; Octadecanoyl-[acyl-carrier protein]; cis-Dec-3-enoyl-[acp]; But-2-enoyl-[acyl-carrier protein]; (3R)-3-Hydroxybutanoyl-[acyl-carrier protein]; (3R)-3-Hydroxydecanoyl-[acyl-carrier protein]; (3R)-3-Hydroxyoctanoyl-[acyl-carrier protein]; (3R)-3-Hydroxypalmitoyl-[acyl-carrier protein]; (3R)-3-Hydroxytetradecanoyl-[acyl-carrier protein]; Dodecanoyl-[acyl-carrier protein]; Acetoacetyl-[acp]; Butyryl-[acp]; 3-Oxohexanoyl-[acp]; (3R)-3-Hydroxyhexanoyl-[acyl-carrier protein]; trans-Hex-2-enoyl-[acp]; Hexanoyl-[acp]; 3-Oxooctanoyl-[acp]; trans-Oct-2-enoyl-[acp]; Octanoyl-[acp]; 3-Oxodecanoyl-[acp]; trans-Dec-2-enoyl-[acp]; Decanoyl-[acp]; 3-Oxododecanoyl-[acp]; (3R)-3-Hydroxydodecanoyl-[acyl-carrier protein]; trans-Dodec-2-enoyl-[acp]; 3-Oxotetradecanoyl-[acp]; trans-Tetradec-2-enoyl-[acp]; Tetradecanoyl-[acp]; 3-Oxohexadecanoyl-[acp]; trans-Hexadec-2-enoyl-[acp]; Hexadecanoyl-[acp]; Octanoic acid; Tetradecanoic acid; (9Z)-Hexadecenoic acid; 3-Oxostearoyl-[acp]; (3R)-3-Hydroxyoctadecanoyl-[acyl-carrier protein]; (2E)-Octadecenoyl-[acp]; Hexadecenoyl-[acyl-carrier protein]; Long-chain acyl-[acyl-carrier protein]; n-7 Unsaturated acyl-[acyl-carrier protein]

## Modules complete in this genome
- Fatty acid biosynthesis, initiation (M00082)
- Fatty acid biosynthesis, elongation (M00083)

## Related pathways
- Citrate cycle (TCA cycle); Mycolic acid biosynthesis; beta-Alanine metabolism; Glycerolipid metabolism; Glycerophospholipid metabolism; Pyruvate metabolism; Lipoic acid metabolism
